Cobalamine/B12 biosynthesis in Thermus thermophilus HB8

Genome GCF_000091545.1 (Deinococcota); 19 of 24 orthologous groups present.

- CysG, Uroporphyrinogen-III C-methyltransferase (COG0007; EC 2.1.1.107): TTH_RS03480 (WP_011228110.1, 240 aa), TTH_RS10290 (WP_011174541.1, 235 aa)
  uroporphyrinogen III + 2 S-adenosyl-L-methionine = precorrin-2 + 2 S-adenosyl-L-homocysteine + H(+)
- CobF, Precorrin-2 methylase (COG2243; EC 2.1.1.130): TTH_RS10260 (WP_011229230.1, 223 aa)
  precorrin-2 + S-adenosyl-L-methionine = precorrin-3A + S-adenosyl-L-homocysteine + H(+)
- CobJ, Precorrin-3B methylase (COG1010; EC 2.1.1.131): TTH_RS10270 (WP_011229229.1, 295 aa)
  precorrin-3B + S-adenosyl-L-methionine = precorrin-4 + S-adenosyl-L-homocysteine + 3 H(+)
- CobM, Precorrin-4 methylase (COG2875; EC 2.1.1.133;EC 2.1.1.271): TTH_RS10265 (WP_008631410.1, 247 aa)
  precorrin-4 + S-adenosyl-L-methionine = precorrin-5 + S-adenosyl-L-homocysteine; Co-precorrin-4 + S-adenosyl-L-methionine = Co-precorrin-5A + S-adenosyl-L-homocysteine + H(+)
- CobL, Precorrin-6B methylase 1 (COG2241; EC 2.1.1.132): TTH_RS10255 (WP_008631406.1, 403 aa)
  precorrin-6B + 2 S-adenosyl-L-methionine = precorrin-8X + 2 S-adenosyl-L-homocysteine + CO2 + 3 H(+)
- CobL, Precorrin-6B methylase 2 (COG2242; EC 2.1.1.132): TTH_RS10255 (WP_008631406.1, 403 aa)
  precorrin-6B + 2 S-adenosyl-L-methionine = precorrin-8X + 2 S-adenosyl-L-homocysteine + CO2 + 3 H(+)
- CobH, Precorrin-8X methylmutase CbiC/CobH (COG2082; EC 5.4.99.61): TTH_RS10250 (WP_011174544.1, 232 aa)
  precorrin-8X + 3 H(+) = hydrogenobyrinate
- CobB, Cobyrinic acid a,c-diamide synthase (COG1797; EC 6.3.5.9;EC6.3.5.11): TTH_RS10205 (WP_011229236.1, 440 aa)
  hydrogenobyrinate + 2 L-glutamine + 2 ATP + 2 H2O = hydrogenobyrinate a,c-diamide + 2 L-glutamate + 2 ADP + 2 phosphate + 2 H(+); cob(II)yrinate + 2 L-glutamine + 2 ATP + 2 H2O = cob(II)yrinate a,c diamide + 2 L-glutamate + 2 ADP + 2 phosphate + 2 H(+)
- BtuR, ATP:corrinoid adenosyltransferase (COG2109; EC 2.5.1.17): TTH_RS10210 (WP_011229235.1, 187 aa)
  (1) 2 cob(II)alamin + reduced [electron-transfer flavoprotein] + 2 ATP = 2 adenosylcob(III)alamin + 2 triphosphate + oxidized [electron-transfer flavoprotein] + 3 H(+). (2) 2 cob(II)yrinate a,c diamide + reduced [electron-transfer flavoprotein] + 2 ATP = 2 adenosylcob(III)yrinate a,c-diamide + 2 triphosphate + oxidized [electron-transfer flavoprotein] + 3 H(+)
- PduO, Cob(II)alamin adenosyltransferase (COG2096; EC 2.5.1.17): TTH_RS09775 (WP_011173934.1, 187 aa)
  (1) 2 cob(II)alamin + reduced [electron-transfer flavoprotein] + 2 ATP = 2 adenosylcob(III)alamin + 2 triphosphate + oxidized [electron-transfer flavoprotein] + 3 H(+). (2) 2 cob(II)yrinate a,c diamide + reduced [electron-transfer flavoprotein] + 2 ATP = 2 adenosylcob(III)yrinate a,c-diamide + 2 triphosphate + oxidized [electron-transfer flavoprotein] + 3 H(+)
- CobQ, Cobyric acid synthase (COG1492; EC 6.3.5.10): TTH_RS10320 (WP_164926109.1, 672 aa)
  adenosylcob(III)yrinate a,c-diamide + 4 L-glutamine + 4 ATP + 4 H2O = adenosylcob(III)yrate + 4 L-glutamate + 4 ADP + 4 phosphate + 4 H(+)
- CbiB, Cobalamin biosynthesis protein CobD/CbiB (COG1270; EC 6.3.1.10): TTH_RS10300 (WP_011174539.1, 282 aa)
  (1) (R)-1-aminopropan-2-yl phosphate + adenosylcob(III)yrate + ATP = adenosylcob(III)inamide phosphate + ADP + phosphate + H(+). (2) (R)-1-aminopropan-2-ol + adenosylcob(III)yrate + ATP = adenosylcob(III)inamide + ADP + phosphate + H(+)
- CobY, GTP:adenosylcobinamide-phosphate guanylyltransferase (COG2266; EC 2.7.7.62): TTH_RS00940 (WP_011227758.1, 232 aa)
  adenosylcob(III)inamide phosphate + GTP + H(+) = adenosylcob(III)inamide-GDP + diphosphate
- CobU, Adenosyl cobinamide kinase/adenosyl cobinamide phosphate guanylyltransferase (COG2087; EC 2.7.7.62;EC 2.7.1.156): TTH_RS10320 (WP_164926109.1, 672 aa)
  adenosylcob(III)inamide phosphate + GTP + H(+) = adenosylcob(III)inamide-GDP + diphosphate; (1) adenosylcob(III)inamide + GTP = adenosylcob(III)inamide phosphate + GDP + H(+). (2) adenosylcob(III)inamide + ATP = adenosylcob(III)inamide phosphate + ADP + H(+)
- CobS, Cobalamin synthase CobS (adenosylcobinamide-GDP ribazoletransferase) (COG0368; EC 2.7.8.26): TTH_RS10220 (WP_008631386.1, 240 aa)
  (1) alpha-ribazole + adenosylcob(III)inamide-GDP = adenosylcob(III)alamin + GMP + H(+). (2) alpha-ribazole 5'-phosphate + adenosylcob(III)inamide-GDP = adenosylcob(III)alamin 5'-phosphate + GMP + H(+)
- SirB, Sirohydrochlorin ferrochelatase (COG2138; EC 4.99.1.3): TTH_RS10280 (WP_011229227.1, 367 aa)
  (1) Co-sirohydrochlorin + 2 H(+) = sirohydrochlorin + Co(2+). (2) Co-precorrin-2 + 3 H(+) = precorrin-2 + Co(2+)
- CbiG, Cobalt-precorrin 5A hydrolase (COG2073; EC 3.7.1.12): TTH_RS10275 (WP_011229228.1, 359 aa)
  Co-precorrin-5A + H2O = Co-precorrin-5B + acetaldehyde + H(+)
- CbiD, Cobalt-precorrin-5B methyltransferase (COG1903; EC 2.1.1.195): TTH_RS10245 (WP_008631402.1, 366 aa)
  Co-precorrin-5B + S-adenosyl-L-methionine = Co-precorrin-6A + S-adenosyl-L-homocysteine
- CobT, NaMN:DMB phosphoribosyltransferase (COG2038; EC 2.4.2.21): TTH_RS10230 (WP_008631396.1, 335 aa)
  5,6-dimethylbenzimidazole + nicotinate beta-D-ribonucleotide = alpha-ribazole 5'-phosphate + nicotinate + H(+)
Not found in this genome: CobK (COG2099), CobN (COG1429), CobT2 (COG4547), CbiK (COG4822), CbiZ (COG1865)
